# Vesicle trafficking > multi-pathway trafficking regulation > clathrin coated vesicle (CCV) machinery > TPLATE cargo co-adaptor complex

Organism: Zea mays
Source: MapMan bin assignment (MapMan store resource 537)

Vesicle trafficking > multi-pathway trafficking regulation > clathrin coated vesicle (CCV) machinery > TPLATE cargo co-adaptor complex > component TPLATE (2):
- Zm00001d004785
- LOC103654563 (protein TPLATE)

Vesicle trafficking > multi-pathway trafficking regulation > clathrin coated vesicle (CCV) machinery > TPLATE cargo co-adaptor complex > component TML (1):
LOC100383614

Vesicle trafficking > multi-pathway trafficking regulation > clathrin coated vesicle (CCV) machinery > TPLATE cargo co-adaptor complex > component LOLITA (1):
LOC100193319

Vesicle trafficking > multi-pathway trafficking regulation > clathrin coated vesicle (CCV) machinery > TPLATE cargo co-adaptor complex > component TWD40 (3):
- LOC100384414 (uncharacterized LOC100384414)
- LOC100384052 (uncharacterized LOC100384052)
- LOC103637390 (uncharacterized LOC103637390)

Vesicle trafficking > multi-pathway trafficking regulation > clathrin coated vesicle (CCV) machinery > TPLATE cargo co-adaptor complex > component TASH3 (1):
LOC100274171

Vesicle trafficking > multi-pathway trafficking regulation > clathrin coated vesicle (CCV) machinery > TPLATE cargo co-adaptor complex > component CAP1/ECA4 (2):
- LOC100382088 (putative ENTH/ANTH/VHS superfamily protein)
- LOC100279582 (putative ENTH/ANTH/VHS superfamily protein)

Vesicle trafficking > multi-pathway trafficking regulation > clathrin coated vesicle (CCV) machinery > TPLATE cargo co-adaptor complex > component EH (4):
LOC100193029, LOC100194194, LOC103629877, LOC103639543

Identifier: 22.5.1.7
Parent bin: Vesicle trafficking > multi-pathway trafficking regulation > clathrin coated vesicle (CCV) machinery
Child terms with annotated genes: Vesicle trafficking > multi-pathway trafficking regulation > clathrin coated vesicle (CCV) machinery > TPLATE cargo co-adaptor complex > component TPLATE (2); Vesicle trafficking > multi-pathway trafficking regulation > clathrin coated vesicle (CCV) machinery > TPLATE cargo co-adaptor complex > component TML (1); Vesicle trafficking > multi-pathway trafficking regulation > clathrin coated vesicle (CCV) machinery > TPLATE cargo co-adaptor complex > component LOLITA (1); Vesicle trafficking > multi-pathway trafficking regulation > clathrin coated vesicle (CCV) machinery > TPLATE cargo co-adaptor complex > component TWD40 (3); Vesicle trafficking > multi-pathway trafficking regulation > clathrin coated vesicle (CCV) machinery > TPLATE cargo co-adaptor complex > component TASH3 (1); Vesicle trafficking > multi-pathway trafficking regulation > clathrin coated vesicle (CCV) machinery > TPLATE cargo co-adaptor complex > component CAP1/ECA4 (2); Vesicle trafficking > multi-pathway trafficking regulation > clathrin coated vesicle (CCV) machinery > TPLATE cargo co-adaptor complex > component EH (4)
